Organism: Halanaerobium hydrogeniformans sapolanicus, genome GCF_000166415.1 (Clostridia); 2 of 3 orthologous groups of one pathway present.

- ThrB, Homoserine kinase (COG0083; EC 2.7.1.39): HALSA_RS06655 (WP_013405825.1, 306 aa)
  L-homoserine + ATP = O-phospho-L-homoserine + ADP + H(+)
- ThrC, Threonine synthase (COG0498; EC 4.2.3.1): HALSA_RS05870 (WP_013405677.1, 497 aa), HALSA_RS10840 (WP_013406597.1, 415 aa)
  O-phospho-L-homoserine + H2O = L-threonine + phosphate
Not found in this genome: SrkA (COG2334)

Pathway or system: Threonine biosynthesis.
